Organism: Klenkia brasiliensis. Proteins placed by automatic annotation (unreviewed entries).

Sub-pathway: isopentenyl diphosphate from 1-deoxy-D-xylulose 5-phosphate
Step 1 of 6: 1-deoxy-D-xylulose-5-phosphate reductoisomerase (EC 1.1.1.267). Genes: dxr (SAMN05660324_3544, A0A1G7WX36)
  2-C-methyl-D-erythritol 4-phosphate + NADP(+) = 1-deoxy-D-xylulose 5-phosphate + NADPH + H(+) [RHEA:13717]
Step 3 of 6: 4-(cytidine 5'-diphospho)-2-C-methyl-D-erythritol kinase (EC 2.7.1.148). Genes: ispE (SAMN05660324_0355, A0A1G7LQG4)
  4-CDP-2-C-methyl-D-erythritol + ATP = 4-CDP-2-C-methyl-D-erythritol 2-phosphate + ADP + H(+) [RHEA:18437]
Step 4 of 6: 2-C-methyl-D-erythritol 2,4-cyclodiphosphate synthase (EC 4.6.1.12). Genes: ispF (SAMN05660324_0513, A0A1G7M6A4)
  4-CDP-2-C-methyl-D-erythritol 2-phosphate = 2-C-methyl-D-erythritol 2,4-cyclic diphosphate + CMP [RHEA:23864]
Step 5 of 6: (E)-4-hydroxy-3-methylbut-2-enyl-diphosphate synthase (flavodoxin) (EC 1.17.7.3). Genes: ispG (SAMN05660324_3546, A0A1G7WX88)
  (2E)-4-hydroxy-3-methylbut-2-enyl diphosphate + oxidized [flavodoxin] + H2O + 2 H(+) = 2-C-methyl-D-erythritol 2,4-cyclic diphosphate + reduced [flavodoxin] [RHEA:43604]
Step 6 of 6: 4-hydroxy-3-methylbut-2-enyl diphosphate reductase (EC 1.17.7.4). Genes: ispH (SAMN05660324_0249, A0A1G7LFY6)
  dimethylallyl diphosphate + 2 oxidized [2Fe-2S]-[ferredoxin] + H2O = (2E)-4-hydroxy-3-methylbut-2-enyl diphosphate + 2 reduced [2Fe-2S]-[ferredoxin] + 2 H(+) [RHEA:24825]
  isopentenyl diphosphate + 2 oxidized [2Fe-2S]-[ferredoxin] + H2O = (2E)-4-hydroxy-3-methylbut-2-enyl diphosphate + 2 reduced [2Fe-2S]-[ferredoxin] + 2 H(+) [RHEA:24488]

Pathway: isopentenyl diphosphate biosynthesis via DXP pathway (isoprenoid biosynthesis) in Klenkia brasiliensis.
